Biotin biosynthesis in Chitinibacter fontanus

Class: Cofactor biosynthesis. Proteins placed by automatic annotation (unreviewed entries).

Sub-pathway: 7,8-diaminononanoate from 8-amino-7-oxononanoate (SAM route)
Step 1 of 1: adenosylmethionine--8-amino-7-oxononanoate transaminase (EC 2.6.1.62). Genes: bioA (HZU75_15805, A0A7D5ZFB4)
  (8S)-8-amino-7-oxononanoate + S-adenosyl-L-methionine = S-adenosyl-4-methylsulfanyl-2-oxobutanoate + (7R,8S)-7,8-diammoniononanoate [RHEA:16861]

Sub-pathway: biotin from 7,8-diaminononanoate
Step 1 of 2: dethiobiotin synthase (EC 6.3.3.3). Genes: bioD (HZU75_00395, A0A7D5ZGE2)
  (7R,8S)-7,8-diammoniononanoate + CO2 + ATP = (4R,5S)-dethiobiotin + ADP + phosphate + 3 H(+) [RHEA:15805]
Step 2 of 2: biotin synthase (EC 2.8.1.6). Genes: bioB (HZU75_00075, A0A7D5YZN7)
  (4R,5S)-dethiobiotin + (sulfur carrier)-SH + 2 reduced [2Fe-2S]-[ferredoxin] + 2 S-adenosyl-L-methionine = (sulfur carrier)-H + biotin + 2 5'-deoxyadenosine + 2 L-methionine + 2 oxidized [2Fe-2S]-[ferredoxin] [RHEA:22060]

Not placed at a step:
Member: malonyl-[acyl-carrier protein] O-methyltransferase (EC 2.1.1.197). Genes: bioC (HZU75_00390, A0A7D5V886)
  malonyl-[ACP] + S-adenosyl-L-methionine = malonyl-[ACP] methyl ester + S-adenosyl-L-homocysteine [RHEA:17105]
Member: 8-amino-7-oxononanoate synthase (EC 2.3.1.47). Genes: bioF (HZU75_02015, A0A7D5ZEN3)
  6-carboxyhexanoyl-[ACP] + L-alanine + H(+) = (8S)-8-amino-7-oxononanoate + holo-[ACP] + CO2 [RHEA:42288]
Member: pimeloyl-[acyl-carrier protein] methyl ester esterase (EC 3.1.1.85). Genes: bioH (HZU75_02005, A0A7D5ZEU6)
  6-carboxyhexanoyl-[ACP] methyl ester + H2O = 6-carboxyhexanoyl-[ACP] + methanol + H(+) [RHEA:42700]
